TCA cycle in Stackebrandtia nassauensis DSM 44728
Subsystem of EMBL GEMs Stackebrandtia nassauensis DSM 44728, a genome-scale metabolic model of Stackebrandtia nassauensis DSM 44728. It holds 4 reactions and 5 genes.
The model file names no subsystems; reactions are grouped by the subsystem or pathway that their identifiers have in BiGG, VMH, KEGG or MetaCyc, so a group may be only a fragment of its pathway.

1. 2-oxoglutarate synthase (rev), EC 1.2.7.3
   2-Oxoglutarate + Coenzyme A + H+ + Oxidized ferredoxin => CO2 + Succinyl-CoA + Reduced ferredoxin  (cytosol)

2. Pyruvate carboxylase, EC 6.4.1.1
   ATP + Bicarbonate + Pyruvate => ADP + H+ + Oxaloacetate + Phosphate  (cytosol)
   Genes: WP_013019748.1 or (WP_013015415.1 and WP_013020389.1)

3. Pyruvate dehydrogenase (dihydrolipoamide dehydrogenase) reversible, EC 1.8.1.4
   Nicotinamide adenine dinucleotide + Dihydrolipoamide => H+ + Nicotinamide adenine dinucleotide - reduced + Lipoamide  (cytosol)
   Genes: WP_013016062.1 and WP_013016614.1

4. Oxoglutarate dehydrogenase (lipoamide), EC 1.2.4.2
   2-Oxoglutarate + H+ + Lipoamide <=> CO2 + S Succinyldihydrolipoamide  (cytosol)